EMBL GEMs Serinicoccus marinus DSM 15273: Threonine and Lysine Metabolism
Organism: Serinicoccus marinus DSM 15273
13 reactions and 16 genes.
The model file names no subsystems; reactions are grouped by the subsystem or pathway that their identifiers have in BiGG, VMH, KEGG or MetaCyc, so a group may be only a fragment of its pathway.

1. Aspartate kinase, EC 2.7.2.4
   L-Aspartate + ATP <=> 4-Phospho-L-aspartate + ADP  (cytosol)
   Genes: WP_022924920.1

2. Aspartate-semialdehyde dehydrogenase, EC 1.2.1.11
   L-Aspartate 4-semialdehyde + NADP+ + Phosphate <=> 4-Phospho-L-aspartate + H+ + NADPH  (cytosol)
   Genes: WP_028131000.1

3. L-allo-threonine dehydrogenase, EC 1.1.1.381
   L-Allo-threonine + NADP+ <=> L-2-Amino-3-oxobutanoate + H+ + NADPH  (cytosol)
   Genes: WP_022923653.1

4. Homoserine dehydrogenase (NADPH), EC 1.1.1.3
   L-Homoserine + NADP+ <=> L-Aspartate 4-semialdehyde + H+ + NADPH  (cytosol)
   Genes: WP_084485095.1

5. Dihydrodipicolinate synthase
   L-Aspartate 4-semialdehyde + Pyruvate => 2,3-Dihydrodipicolinate + H+ + 2 H2O  (cytosol)
   Genes: WP_022924652.1 or WP_022925723.1

6. Dihydrodipicolinate reductase (NADPH), EC 1.3.1.26
   2,3-Dihydrodipicolinate + H+ + NADPH => NADP+ + 2,3,4,5-Tetrahydrodipicolinate  (cytosol)
   Genes: WP_084485223.1

7. Tetrahydrodipicolinate succinylase, EC 2.3.1.117
   H2O + Succinyl-CoA + 2,3,4,5-Tetrahydrodipicolinate => CoA + N-Succinyl-2-L-amino-6-oxoheptanedioate  (cytosol)
   Genes: WP_022923773.1 or WP_084485232.1

8. Succinyldiaminopimelate transaminase, EC 2.6.1.17
   2-Oxoglutarate + N-Succinyl-LL-2,6-diaminoheptanedioate <=> L-Glutamate + N-Succinyl-2-L-amino-6-oxoheptanedioate  (cytosol)
   Genes: WP_022926097.1

9. Homoserine kinase, EC 2.7.1.39
   ATP + L-Homoserine => ADP + H+ + O-Phospho-L-homoserine  (cytosol)
   Genes: WP_022924317.1

10. Threonine synthase, EC 4.2.3.1
   H2O + O-Phospho-L-homoserine => Phosphate + L-Threonine  (cytosol)
   Genes: WP_022924318.1

11. Succinyl-diaminopimelate desuccinylase, EC 3.5.1.18
   H2O + N-Succinyl-LL-2,6-diaminoheptanedioate => LL-2,6-Diaminoheptanedioate + Succinate  (cytosol)
   Genes: WP_022923986.1 or WP_022924701.1 or WP_084485068.1

12. Diaminopimelate epimerase, EC 5.1.1.7
   LL-2,6-Diaminoheptanedioate <=> Meso-2,6-Diaminoheptanedioate  (cytosol)

13. Diaminopimelate decarboxylase, EC 4.1.1.20
   Meso-2,6-Diaminoheptanedioate + H+ => CO2 + L-Lysine  (cytosol)
   Genes: WP_022925726.1

Genes: WP_028131000.1, WP_022924920.1, WP_022923653.1, WP_022925726.1, WP_084485223.1, WP_022924652.1, WP_022925723.1, WP_084485095.1, WP_022924317.1, WP_022923986.1, WP_022924701.1, WP_084485068.1, WP_022926097.1, WP_022923773.1, WP_084485232.1, WP_022924318.1